UMP biosynthesis via salvage pathway in Apostasia shenzhenica

Class: Pyrimidine metabolism. Proteins placed by automatic annotation (unreviewed entries).

Sub-pathway: UMP from uridine
Step 1 of 1: uridine/cytidine kinase (EC 2.7.1.48). Genes: UKL1 (AXF42_Ash020157, A0A2H9ZVV4), UKL1 (AXF42_Ash003870, A0A2I0AI49), UKL4 (AXF42_Ash004807, A0A2I0B7L9)
  uridine + ATP = UMP + ADP + H(+) [RHEA:16825]
  cytidine + ATP = CMP + ADP + H(+) [RHEA:24674]
